One subsystem of 293424.6 (emmamglass/bacterialvaginosis_interactions), a genome-scale metabolic model of uncultured Gardnerella sp.: 4 reactions and 4 genes.
The model file names no subsystems; reactions are grouped by the subsystem or pathway that their identifiers have in BiGG, VMH, KEGG or MetaCyc, so a group may be only a fragment of its pathway.
Gene identifiers with a prefix, such as ful:C4N20_04100, appear to be sequence matches in KEGG and can belong to other species.

reaction | equation | compartment | EC | gene rule | PMID
Mannose-1-Phosphate Guanylyltransferase | D-Mannose1-phosphate + GTP → GDP-mannose + PPi | cytosol | 2.7.7.13 | ful:C4N20_04100 | -
D-Mannose 6-phosphate 1,6-phosphomutase | D-Mannose1-phosphate ⇌ D-mannose-6-phosphate | cytosol | 5.4.2.8 | gez:FE251_10270 | -
D-Fructose 1-phosphate D-glyceraldehyde-3-phosphate-lyase | D-fructose-1-phosphate ⇌ D-Glyceraldehyde + Glycerone-phosphate | cytosol | 4.1.2.13 | gvg:HMPREF0421_20056 | -
ATP:D-fructose 6-phosphotransferase | ATP + D-Fructose ⇌ ADP + H+ + 6-O-phosphonato-beta-D-fructofuranose | cytosol | 2.7.1.1, 2.7.1.4 | gvh:HMPREF9231_0350 | -

Subsystem: Fructose and mannose metabolism